AGORA2 Lachnobacterium bovis S1b: Arginine and proline metabolism
Organism: Lachnobacterium bovis S1b
12 reactions and 12 genes.
Reactions are grouped by the subsystem they have in other AGORA2 strains.

1. 5-deoxyadenosine nuclosidase
   5-Deoxyadenosine + H2O → 5-deoxyribose + Adenine  (cytoplasm)

2. acetylornithine transaminase, EC 2.6.1.11
   N(2)-acetyl-L-ornithine + 2-Oxoglutarate ⇌ 2-acetamido-5-oxopentanoate + L-glutamate  (cytoplasm)
   Genes: Lachnobacterium_bovis_S1b__.RAST.CDS.219

3. glutamate 5-kinase, EC 2.7.2.11
   ATP + L-glutamate → ADP + L-Glutamate 5-phosphate  (cytoplasm)
   Genes: Lachnobacterium_bovis_S1b__.RAST.CDS.903

4. Glutamate-5-semialdehyde dehydrogenase, reversible, EC 1.2.1.41
   L-Glutamate 5-phosphate + H+ + NADPH ⇌ L-Glutamate 5-semialdehyde + NADP+ + phosphate  (cytoplasm)
   Genes: Lachnobacterium_bovis_S1b__.RAST.CDS.906

5. ornithine transacetylase, EC 2.3.1.35
   N(2)-acetyl-L-ornithine + L-glutamate ⇌ N-acetyl-L-glutamate(2-) + Ornithine  (cytoplasm)
   Genes: Lachnobacterium_bovis_S1b__.RAST.CDS.1605

6. acetylglutamate kinase, EC 2.7.2.8
   N-acetyl-L-glutamate(2-) + ATP → N-acetyl-L-gamma-glutamyl phosphate(3-) + ADP  (cytoplasm)
   Genes: Lachnobacterium_bovis_S1b__.RAST.CDS.218

7. arginine decarboxylase, EC 4.1.1.19
   L-arginine + H+ → agmatinium(2+) + CO2  (cytoplasm)
   Genes: Lachnobacterium_bovis_S1b__.RAST.CDS.1671

8. Carbamate kinase
   ATP + CO2 + Ammonium → ADP + Carbamoyl phosphate + 2 H+  (cytoplasm)
   Genes: Lachnobacterium_bovis_S1b__.RAST.CDS.1473

9. L-Erythro-4-Hydroxyglutamate:2-Oxoglutarate Aminotransferase, EC 2.6.1.1
   2-Oxoglutarate + erythro-4-hydroxy-L-glutamate(1-) → 4-hydroxy-2-oxoglutarate(2-) + L-glutamate  (cytoplasm)
   Genes: Lachnobacterium_bovis_S1b__.RAST.CDS.1834 or Lachnobacterium_bovis_S1b__.RAST.CDS.690 or Lachnobacterium_bovis_S1b__.RAST.CDS.1616

10. methylthioadenosine nucleosidase, EC 3.2.2.16
   5-Methylthioadenosine + H2O → 5-Methylthio-D-ribose + Adenine  (cytoplasm)
   Genes: Lachnobacterium_bovis_S1b__.RAST.CDS.1363 and Lachnobacterium_bovis_S1b__.RAST.CDS.1363

11. L-ProlineNADP+ 5-oxidoreductase, EC 1.5.1.2
   NADP+ + L-proline ⇌ 1-Pyrroline-5-carboxylate + 2 H+ + NADPH  (cytoplasm)
   Genes: Lachnobacterium_bovis_S1b__.RAST.CDS.1606

12. L-ProlineNAD+ 5-Oxidoreductase, EC 1.5.1.2, 1.5.99.8
   NAD+ + L-proline → 1-Pyrroline-5-carboxylate + 2 H+ + NADH  (cytoplasm)
   Genes: Lachnobacterium_bovis_S1b__.RAST.CDS.1606